External stimuli response > virus > virus movement > plasmodesmal protein (PDLP)
Fragaria vesca, MapMan bin assignment (PLAZA 5.0)

Identifier: 26.11.1.1
Parent bin: External stimuli response > virus > virus movement

Genes assigned to this bin (7):
FvH4_4g33800, FvH4_1g30260, FvH4_7g11310, FvH4_2g40340, FvH4_4g04620, FvH4_6g01600, FvH4_2g20590
